Clusters of the STRING functional association network
Organism: Citrus x clementina

Protein import into chloroplast stroma: V4RYC6_9ROSI, V4SH58_9ROSI, V4SUP5_9ROSI, V4TKX4_9ROSI, V4V854_9ROSI
Protein import into chloroplast stroma: V4SGQ3_9ROSI, V4SSX3_9ROSI, V4T6R2_9ROSI, V4TTD5_9ROSI, V4UE52_9ROSI
Mixed, incl. Cytochrome b6f complex assembly, and Alanine racemase, N-terminal: V4TPK0_9ROSI, V4TWQ4_9ROSI, V4U770_9ROSI, V4UAH3_9ROSI, V4UCG4_9ROSI, V4UD51_9ROSI, V4UFZ4_9ROSI, V4UN47_9ROSI, V4UPN0_9ROSI, V4URF5_9ROSI, V4VEA5_9ROSI, V4WE78_9ROSI
Alanine racemase, N-terminal, and Nucleoid organization: V4UAH3_9ROSI, V4UCG4_9ROSI, V4UFZ4_9ROSI, V4UN47_9ROSI, V4UPN0_9ROSI, V4URF5_9ROSI
Cytochrome b6f complex assembly: V4TPK0_9ROSI, V4U770_9ROSI, V4UD51_9ROSI, V4VEA5_9ROSI, V4WE78_9ROSI
Mixed, incl. 3-oxo-5-alpha-steroid 4-dehydrogenase/very-long-chain enoyl-CoA reductase, and Cellular response to freezing: V4RI49_9ROSI, V4SH21_9ROSI, V4SM46_9ROSI, V4T8S9_9ROSI, V4TI04_9ROSI, V4U4A0_9ROSI, V4UA03_9ROSI, V4UHF6_9ROSI
Mostly uncharacterized, incl. Phosphotransferase activity, paired acceptors, and Protein RETICULATA-related: V4RKQ5_9ROSI, V4S0K6_9ROSI, V4S205_9ROSI, V4S4W1_9ROSI, V4S665_9ROSI, V4S8J4_9ROSI, V4SFI3_9ROSI, V4SFN8_9ROSI, V4SGF7_9ROSI, V4SHP8_9ROSI, V4SMK9_9ROSI, V4SQ51_9ROSI, V4SQM8_9ROSI, V4SSU4_9ROSI, V4SUJ7_9ROSI, V4SUZ8_9ROSI, V4SWJ9_9ROSI, V4SZU3_9ROSI, V4T1K3_9ROSI, V4T3S0_9ROSI, V4T661_9ROSI, V4T7A8_9ROSI, V4T819_9ROSI, V4TA63_9ROSI, V4TAG8_9ROSI, V4TE29_9ROSI, V4TF84_9ROSI, V4TFV1_9ROSI, V4TG93_9ROSI, V4TH35_9ROSI, V4TZ15_9ROSI, V4U1A3_9ROSI, V4U2H2_9ROSI, V4UGY3_9ROSI, V4UH29_9ROSI, V4UHG8_9ROSI, V4UKE5_9ROSI, V4UKP4_9ROSI, V4UMQ6_9ROSI, V4VAG2_9ROSI, V4VB14_9ROSI, V4VC76_9ROSI, V4VYV3_9ROSI, V4VZV4_9ROSI
Mixed, incl. Phosphotransferase activity, paired acceptors, and Protein RETICULATA-related: V4RKQ5_9ROSI, V4S0K6_9ROSI, V4S205_9ROSI, V4S4W1_9ROSI, V4S665_9ROSI, V4SFI3_9ROSI, V4SQ51_9ROSI, V4SSU4_9ROSI, V4SUJ7_9ROSI, V4SUZ8_9ROSI, V4T3S0_9ROSI, V4T661_9ROSI, V4T7A8_9ROSI, V4TA63_9ROSI, V4TFV1_9ROSI, V4TG93_9ROSI, V4TZ15_9ROSI, V4U1A3_9ROSI, V4UH29_9ROSI, V4UHG8_9ROSI, V4VAG2_9ROSI, V4VB14_9ROSI, V4VZV4_9ROSI
Mixed, incl. Protein RETICULATA-related, and Regulation of lipid transport: V4RKQ5_9ROSI, V4S0K6_9ROSI, V4SUZ8_9ROSI, V4T3S0_9ROSI, V4T661_9ROSI, V4TA63_9ROSI, V4TFV1_9ROSI, V4TG93_9ROSI, V4TZ15_9ROSI, V4U1A3_9ROSI, V4UHG8_9ROSI, V4VAG2_9ROSI, V4VB14_9ROSI, V4VZV4_9ROSI
Mixed, incl. Regulation of lipid transport, and Protein CHAPERONE-LIKE PROTEIN OF POR1-like: V4SUZ8_9ROSI, V4U1A3_9ROSI, V4UHG8_9ROSI, V4VAG2_9ROSI, V4VB14_9ROSI
Protein RETICULATA-related, and Vesicle fusion: V4RKQ5_9ROSI, V4TA63_9ROSI, V4TFV1_9ROSI, V4TG93_9ROSI, V4TZ15_9ROSI
Phosphotransferase activity, paired acceptors, and Laforin-like, dual specificity phosphatase domain: V4S205_9ROSI, V4S665_9ROSI, V4SFI3_9ROSI, V4T7A8_9ROSI, V4UH29_9ROSI
Mixed, incl. Myb family transcription factor MPH1/MOF1, and Chloroplast outer membrane: V4S8J4_9ROSI, V4SFN8_9ROSI, V4SGF7_9ROSI, V4SHP8_9ROSI, V4SMK9_9ROSI, V4SQM8_9ROSI, V4SWJ9_9ROSI, V4SZU3_9ROSI, V4T1K3_9ROSI, V4T819_9ROSI, V4TE29_9ROSI, V4TF84_9ROSI, V4TH35_9ROSI, V4UGY3_9ROSI, V4UKP4_9ROSI, V4UMQ6_9ROSI, V4VYV3_9ROSI
Mixed, incl. Zinc finger, TRAF-type, and Ribosomal protein L3, archaeal/eukaryotic type: V4S8J4_9ROSI, V4SFN8_9ROSI, V4SQM8_9ROSI, V4SZU3_9ROSI, V4T1K3_9ROSI, V4TE29_9ROSI, V4TH35_9ROSI, V4UGY3_9ROSI, V4UKP4_9ROSI, V4UMQ6_9ROSI
Mixed, incl. Zinc finger, TRAF-type, and Regulation of protein targeting: V4SQM8_9ROSI, V4T1K3_9ROSI, V4TE29_9ROSI, V4UGY3_9ROSI, V4UMQ6_9ROSI
Mixed, incl. Myb family transcription factor MPH1/MOF1, and Trihelix transcription factor ASIL1/2-like: V4SGF7_9ROSI, V4SHP8_9ROSI, V4SMK9_9ROSI, V4SWJ9_9ROSI, V4T819_9ROSI, V4TF84_9ROSI, V4VYV3_9ROSI
Mixed, incl. Prolyl 4-hydroxylase, and peptidyl-L-cysteine S-palmitoylation: V4RMG8_9ROSI, V4RNY8_9ROSI, V4RV41_9ROSI, V4RYM7_9ROSI, V4S0Y2_9ROSI, V4S2L4_9ROSI, V4S3P4_9ROSI, V4S4L7_9ROSI, V4S688_9ROSI, V4S6N7_9ROSI, V4SAQ2_9ROSI, V4SBR6_9ROSI, V4SD25_9ROSI, V4SH26_9ROSI, V4SH31_9ROSI, V4SNW3_9ROSI, V4SPL3_9ROSI, V4SQB7_9ROSI, V4SRX2_9ROSI, V4SXD1_9ROSI, V4SYZ1_9ROSI, V4SYZ6_9ROSI, V4T032_9ROSI, V4T181_9ROSI, V4T2G9_9ROSI, V4TA52_9ROSI, V4TAR0_9ROSI, V4TBA4_9ROSI, V4TBJ0_9ROSI, V4TDN7_9ROSI, V4TDQ3_9ROSI, V4TFQ8_9ROSI, V4TIR6_9ROSI, V4TMM8_9ROSI, V4TPR2_9ROSI, V4TPX2_9ROSI, V4TWN9_9ROSI, V4TXB5_9ROSI, V4TY32_9ROSI, V4TYY8_9ROSI, V4U4Q0_9ROSI, V4U5M2_9ROSI, V4U7I6_9ROSI, V4U8W9_9ROSI, V4U9G8_9ROSI, V4UDU3_9ROSI, V4UGT2_9ROSI, V4UT98_9ROSI, V4V0K9_9ROSI, V4V4W6_9ROSI, V4VIC1_9ROSI, V4VT98_9ROSI
Mixed, incl. Prolyl 4-hydroxylase, and Phosphoglycerate mutase family: V4RMG8_9ROSI, V4RNY8_9ROSI, V4RV41_9ROSI, V4RYM7_9ROSI, V4S2L4_9ROSI, V4S688_9ROSI, V4S6N7_9ROSI, V4SBR6_9ROSI, V4SH26_9ROSI, V4SH31_9ROSI, V4SQB7_9ROSI, V4SYZ1_9ROSI, V4SYZ6_9ROSI, V4TA52_9ROSI, V4TAR0_9ROSI, V4TBA4_9ROSI, V4TBJ0_9ROSI, V4TIR6_9ROSI, V4TPX2_9ROSI, V4TYY8_9ROSI, V4U4Q0_9ROSI, V4U7I6_9ROSI, V4U8W9_9ROSI, V4U9G8_9ROSI, V4UDU3_9ROSI, V4UGT2_9ROSI, V4V0K9_9ROSI, V4V4W6_9ROSI, V4VIC1_9ROSI, V4VT98_9ROSI
Mixed, incl. Prolyl 4-hydroxylase, and Probable calcium-binding protein CML48/49/50: V4RMG8_9ROSI, V4RNY8_9ROSI, V4RV41_9ROSI, V4RYM7_9ROSI, V4S6N7_9ROSI, V4SBR6_9ROSI, V4SQB7_9ROSI, V4SYZ1_9ROSI, V4SYZ6_9ROSI, V4TAR0_9ROSI, V4TIR6_9ROSI, V4TPX2_9ROSI, V4TYY8_9ROSI, V4U4Q0_9ROSI, V4U7I6_9ROSI, V4U8W9_9ROSI, V4U9G8_9ROSI, V4UDU3_9ROSI, V4UGT2_9ROSI, V4V0K9_9ROSI, V4VIC1_9ROSI, V4VT98_9ROSI
Prolyl 4-hydroxylase: V4RNY8_9ROSI, V4RV41_9ROSI, V4RYM7_9ROSI, V4S6N7_9ROSI, V4SQB7_9ROSI, V4SYZ6_9ROSI, V4TPX2_9ROSI, V4U7I6_9ROSI, V4U9G8_9ROSI, V4VT98_9ROSI
Prolyl 4-hydroxylase, and Peptidase S33: V4RNY8_9ROSI, V4S6N7_9ROSI, V4TPX2_9ROSI, V4U7I6_9ROSI, V4U9G8_9ROSI
Mixed, incl. GTP binding domain, and Alpha/beta knot methyltransferases: V4RK12_9ROSI, V4RK94_9ROSI, V4RXS1_9ROSI, V4RXV0_9ROSI, V4S6D9_9ROSI, V4S7V7_9ROSI, V4S9J2_9ROSI, V4SAQ0_9ROSI, V4SBB7_9ROSI, V4SBH7_9ROSI, V4SCD9_9ROSI, V4SCR2_9ROSI, V4SFI5_9ROSI, V4SG52_9ROSI, V4SKQ0_9ROSI, V4SKU5_9ROSI, V4SP27_9ROSI, V4SQU2_9ROSI, V4SRD7_9ROSI, V4SVU1_9ROSI, V4SX46_9ROSI, V4SX77_9ROSI, V4SZG9_9ROSI, V4T2B8_9ROSI, V4T534_9ROSI, V4T9Y4_9ROSI, V4TAC0_9ROSI, V4TAZ7_9ROSI, V4TC91_9ROSI, V4TIU0_9ROSI, V4TND7_9ROSI, V4TNH6_9ROSI, V4TQS4_9ROSI, V4TRY0_9ROSI, V4TTH8_9ROSI, V4U0E8_9ROSI, V4U103_9ROSI, V4U5Q1_9ROSI, V4UAB4_9ROSI, V4UHP4_9ROSI, V4UJ25_9ROSI, V4UJI8_9ROSI, V4UQ01_9ROSI, V4UQA0_9ROSI, V4USE7_9ROSI, V4UTI5_9ROSI, V4UXH5_9ROSI, V4V316_9ROSI, V4VB46_9ROSI, V4VGS7_9ROSI, V4VZU8_9ROSI, V4W6G1_9ROSI, V4W6U9_9ROSI, V4WAK5_9ROSI
Probable calcium-binding protein CML48/49/50, and Calcium-dependent cysteine-type endopeptidase activity: V4SBR6_9ROSI, V4TYY8_9ROSI, V4U8W9_9ROSI, V4UDU3_9ROSI, V4UGT2_9ROSI
Mixed, incl. GTP binding domain, and Enzyme-directed rRNA pseudouridine synthesis: V4RK12_9ROSI, V4RK94_9ROSI, V4RXV0_9ROSI, V4S7V7_9ROSI, V4SAQ0_9ROSI, V4SBH7_9ROSI, V4SCD9_9ROSI, V4SFI5_9ROSI, V4SKQ0_9ROSI, V4SKU5_9ROSI, V4SQU2_9ROSI, V4SRD7_9ROSI, V4SX77_9ROSI, V4SZG9_9ROSI, V4TAC0_9ROSI, V4TAZ7_9ROSI, V4TIU0_9ROSI, V4TND7_9ROSI, V4TTH8_9ROSI, V4U103_9ROSI, V4U5Q1_9ROSI, V4UAB4_9ROSI, V4UHP4_9ROSI, V4UJ25_9ROSI, V4UQ01_9ROSI, V4UXH5_9ROSI, V4V316_9ROSI, V4VB46_9ROSI, V4VGS7_9ROSI, V4VZU8_9ROSI, V4W6G1_9ROSI, V4W6U9_9ROSI
Phosphoglycerate mutase family, and LIM domain: V4S2L4_9ROSI, V4SH26_9ROSI, V4TA52_9ROSI, V4TBA4_9ROSI, V4V4W6_9ROSI
Mixed, incl. GTP binding domain, and Enzyme-directed rRNA pseudouridine synthesis: V4RK12_9ROSI, V4RK94_9ROSI, V4SBH7_9ROSI, V4SCD9_9ROSI, V4SFI5_9ROSI, V4SKQ0_9ROSI, V4SKU5_9ROSI, V4SQU2_9ROSI, V4SX77_9ROSI, V4SZG9_9ROSI, V4TAC0_9ROSI, V4TAZ7_9ROSI, V4TIU0_9ROSI, V4TND7_9ROSI, V4TTH8_9ROSI, V4U103_9ROSI, V4U5Q1_9ROSI, V4UAB4_9ROSI, V4UHP4_9ROSI, V4UJ25_9ROSI, V4UQ01_9ROSI, V4UXH5_9ROSI, V4V316_9ROSI, V4VB46_9ROSI, V4VGS7_9ROSI, V4VZU8_9ROSI, V4W6U9_9ROSI
Mixed, incl. peptidyl-L-cysteine S-palmitoylation, and Replication fork processing: V4S0Y2_9ROSI, V4S3P4_9ROSI, V4S4L7_9ROSI, V4SAQ2_9ROSI, V4SD25_9ROSI, V4SNW3_9ROSI, V4SPL3_9ROSI, V4SRX2_9ROSI, V4SXD1_9ROSI, V4T032_9ROSI, V4T181_9ROSI, V4T2G9_9ROSI, V4TDN7_9ROSI, V4TDQ3_9ROSI, V4TFQ8_9ROSI, V4TMM8_9ROSI, V4TPR2_9ROSI, V4TWN9_9ROSI, V4TXB5_9ROSI, V4TY32_9ROSI, V4U5M2_9ROSI, V4UT98_9ROSI
Mixed, incl. Surfactant metabolism, and Synaptotagmin, plant: V4S0Y2_9ROSI, V4S3P4_9ROSI, V4S4L7_9ROSI, V4SAQ2_9ROSI, V4SD25_9ROSI, V4SNW3_9ROSI, V4SPL3_9ROSI, V4SRX2_9ROSI, V4T032_9ROSI, V4T181_9ROSI, V4TDN7_9ROSI, V4TDQ3_9ROSI, V4TMM8_9ROSI, V4TPR2_9ROSI, V4TY32_9ROSI, V4U5M2_9ROSI, V4UT98_9ROSI
Mixed, incl. Surfactant metabolism, and Cellular response to UV-C: V4S0Y2_9ROSI, V4S4L7_9ROSI, V4SAQ2_9ROSI, V4SNW3_9ROSI, V4SRX2_9ROSI, V4T032_9ROSI, V4T181_9ROSI, V4TMM8_9ROSI, V4TPR2_9ROSI, V4TY32_9ROSI, V4UT98_9ROSI
peptidyl-L-cysteine S-palmitoylation: V4SAQ2_9ROSI, V4T032_9ROSI, V4TPR2_9ROSI, V4TY32_9ROSI, V4UT98_9ROSI
Mixed, incl. Enzyme-directed rRNA pseudouridine synthesis, and GTP-binding protein, ribosome biogenesis, YsxC: V4RK94_9ROSI, V4SBH7_9ROSI, V4SCD9_9ROSI, V4SFI5_9ROSI, V4SKQ0_9ROSI, V4SKU5_9ROSI, V4SQU2_9ROSI, V4SZG9_9ROSI, V4TAC0_9ROSI, V4TAZ7_9ROSI, V4TIU0_9ROSI, V4TND7_9ROSI, V4TTH8_9ROSI, V4U5Q1_9ROSI, V4UJ25_9ROSI, V4UQ01_9ROSI, V4UXH5_9ROSI, V4V316_9ROSI, V4VB46_9ROSI, V4VZU8_9ROSI
Mixed, incl. Synaptotagmin, plant, and Thioredoxin-like 3-1/3-2: V4S3P4_9ROSI, V4SD25_9ROSI, V4SPL3_9ROSI, V4TDN7_9ROSI, V4TDQ3_9ROSI, V4U5M2_9ROSI
Mixed, incl. E3 ubiquitin ligase RBR family, and Ubiquitin carboxyl-terminal hydrolase: V4RH19_9ROSI, V4RMA6_9ROSI, V4RTN0_9ROSI, V4S1W0_9ROSI, V4S5H7_9ROSI, V4S7F7_9ROSI, V4S7H2_9ROSI, V4S8C3_9ROSI, V4SBW2_9ROSI, V4SDM4_9ROSI, V4SE67_9ROSI, V4SGU0_9ROSI, V4SJW2_9ROSI, V4SKR7_9ROSI, V4SSQ5_9ROSI, V4SSR8_9ROSI, V4SUU4_9ROSI, V4SVD3_9ROSI, V4SW72_9ROSI, V4SWJ4_9ROSI, V4SXN3_9ROSI, V4SXZ3_9ROSI, V4SY65_9ROSI, V4SZC9_9ROSI, V4T018_9ROSI, V4T128_9ROSI, V4T2M3_9ROSI, V4T3J7_9ROSI, V4T4S1_9ROSI, V4T550_9ROSI, V4T752_9ROSI, V4T8D9_9ROSI, V4TET8_9ROSI, V4TJM0_9ROSI, V4TLK2_9ROSI, V4TNB1_9ROSI, V4TRM5_9ROSI, V4TWJ0_9ROSI, V4TWJ6_9ROSI, V4TWM0_9ROSI, V4TZJ2_9ROSI, V4U1S7_9ROSI, V4U221_9ROSI, V4U4H0_9ROSI, V4U540_9ROSI, V4UC71_9ROSI, V4UDF9_9ROSI, V4UJ41_9ROSI, V4UL47_9ROSI, V4UPF0_9ROSI, V4UQY9_9ROSI, V4UU77_9ROSI, V4VSL8_9ROSI, V4VSM8_9ROSI, V4VT41_9ROSI, V4VX73_9ROSI, V4WB47_9ROSI, V4WBS9_9ROSI, V4WHI6_9ROSI, V4WHJ1_9ROSI
Mixed, incl. Ubiquitin conjugating enzyme binding, and Ubiquitin carboxyl-terminal hydrolase: V4RH19_9ROSI, V4RMA6_9ROSI, V4RTN0_9ROSI, V4S1W0_9ROSI, V4S5H7_9ROSI, V4S7F7_9ROSI, V4S8C3_9ROSI, V4SBW2_9ROSI, V4SE67_9ROSI, V4SGU0_9ROSI, V4SKR7_9ROSI, V4SSQ5_9ROSI, V4SVD3_9ROSI, V4SW72_9ROSI, V4SWJ4_9ROSI, V4SXZ3_9ROSI, V4SY65_9ROSI, V4T018_9ROSI, V4T128_9ROSI, V4T3J7_9ROSI, V4T550_9ROSI, V4T8D9_9ROSI, V4TJM0_9ROSI, V4TLK2_9ROSI, V4UC71_9ROSI, V4UDF9_9ROSI, V4UPF0_9ROSI, V4UU77_9ROSI, V4VX73_9ROSI, V4WHJ1_9ROSI
Mixed, incl. Ubiquitin conjugating enzyme binding, and Ubiquitin carboxyl-terminal hydrolase: V4RMA6_9ROSI, V4RTN0_9ROSI, V4S1W0_9ROSI, V4S7F7_9ROSI, V4S8C3_9ROSI, V4SBW2_9ROSI, V4SGU0_9ROSI, V4SSQ5_9ROSI, V4SVD3_9ROSI, V4SW72_9ROSI, V4SXZ3_9ROSI, V4SY65_9ROSI, V4T018_9ROSI, V4T128_9ROSI, V4T3J7_9ROSI, V4T550_9ROSI, V4T8D9_9ROSI, V4TJM0_9ROSI, V4TLK2_9ROSI, V4UC71_9ROSI, V4UDF9_9ROSI, V4UPF0_9ROSI, V4UU77_9ROSI, V4VX73_9ROSI, V4WHJ1_9ROSI
Mostly uncharacterized, incl. Ubiquitin carboxyl-terminal hydrolase, and Pseudouridine synthase, RluA-like, conserved site: V4RTN0_9ROSI, V4S7F7_9ROSI, V4S8C3_9ROSI, V4SBW2_9ROSI, V4SGU0_9ROSI, V4SSQ5_9ROSI, V4SW72_9ROSI, V4SXZ3_9ROSI, V4SY65_9ROSI, V4T128_9ROSI, V4T8D9_9ROSI, V4TJM0_9ROSI, V4TLK2_9ROSI, V4UC71_9ROSI, V4UDF9_9ROSI, V4WHJ1_9ROSI
Mixed, incl. Ubiquitin carboxyl-terminal hydrolase, and Pseudouridine synthase, RluA-like, conserved site: V4S7F7_9ROSI, V4S8C3_9ROSI, V4SGU0_9ROSI, V4SSQ5_9ROSI, V4SW72_9ROSI, V4SY65_9ROSI, V4T128_9ROSI, V4T8D9_9ROSI, V4TLK2_9ROSI, V4UC71_9ROSI, V4WHJ1_9ROSI
Mixed, incl. Pseudouridine synthase, RluA-like, conserved site, and Glucose-6-phosphate 1-epimerase: V4SW72_9ROSI, V4T128_9ROSI, V4T8D9_9ROSI, V4TLK2_9ROSI, V4UC71_9ROSI
Mixed, incl. GTP-binding protein, ribosome biogenesis, YsxC, and Alpha/beta knot methyltransferases: V4RK94_9ROSI, V4SCD9_9ROSI, V4SFI5_9ROSI, V4SKQ0_9ROSI, V4SKU5_9ROSI, V4SZG9_9ROSI, V4TAZ7_9ROSI, V4TND7_9ROSI, V4TTH8_9ROSI, V4U5Q1_9ROSI, V4UJ25_9ROSI, V4UQ01_9ROSI, V4UXH5_9ROSI, V4V316_9ROSI, V4VB46_9ROSI
Ubiquitin carboxyl-terminal hydrolase, and Transcription factor BRX N-terminal domain: V4S7F7_9ROSI, V4S8C3_9ROSI, V4SGU0_9ROSI, V4SSQ5_9ROSI, V4SY65_9ROSI
